# Selenocompound metabolism - Cuniculiplasma divulgatum
KEGG pathway cdiv00450
Organism: Cuniculiplasma divulgatum (Prokaryotes > Archaea > Thermoplasmatota > Cuniculiplasma)
Genes are placed on KEGG's reference pathway by orthology. The organism may not use every step.
Class: Metabolism > Metabolism of other amino acids

## Reactions
* L-Selenocysteine => L-Alanine + Hydrogen selenide. L-Selenocysteine + Reduced acceptor <=> Hydrogen selenide + L-Alanine + Acceptor (R03599, EC 4.4.1.16). Catalysed by cysteine desulfurase / selenocysteine lyase: CPM_0643.
* L-Selenocysteine => L-Selenocystathionine. O-Phosphorylhomoserine + L-Selenocysteine <=> L-Selenocystathionine + Orthophosphate (R04944, EC 2.5.1.48). Catalysed by cystathionine gamma-synthase: CPM_0168, CPM_0697.
* Selenohomocysteine => L-Selenomethionine. Selenohomocysteine + 5-Methyltetrahydropteroyltri-L-glutamate <=> L-Selenomethionine + Tetrahydropteroyltri-L-glutamate (R09365, EC 2.1.1.14). Catalysed by 5-methyltetrahydropteroyltriglutamate--homocysteine methyltransferase: CPM_1495, CPM_1926, CPM_1927.
* L-Selenomethionine => Selenomethionyl-tRNA(Met). ATP + L-Selenomethionine + tRNA(Met) <=> AMP + Diphosphate + Selenomethionyl-tRNA(Met) (R04773, EC 6.1.1.10). Catalysed by methionyl-tRNA synthetase: CPM_0184.
* L-Selenocysteine => L-Selenocystathionine. O-Succinyl-L-homoserine + L-Selenocysteine <=> L-Selenocystathionine + Succinate (R04946, EC 2.5.1.48). Catalysed by cystathionine gamma-synthase: CPM_0168, CPM_0697.
* Selenite => Hydrogen selenide. Hydrogen selenide + 3 NADP+ + 3 H2O <=> Selenite + 3 NADPH + 5 H+ (R03596, EC 1.8.1.9). Catalysed by thioredoxin reductase (NADPH): CPM_0858.
* Methylselenic acid => Methaneselenol. 2 NADPH + 2 H+ + Methylselenic acid <=> 2 NADP+ + 2 H2O + Methaneselenol (R09372, EC 1.8.1.9). Catalysed by thioredoxin reductase (NADPH): CPM_0858.

## Other genes on the map
* CPM_1041: 5-methyltetrahydropteroyltriglutamate homocysteine S-methyltransferase
